MapMan bin: Vesicle trafficking > post-Golgi trafficking > clathrin coated vesicle (CCV) machinery > AP-5 cargo adaptor complex > large subunit zeta (AP5Z)
Species: Avicennia marina
Database: MapMan bin assignment (PLAZA 5.0)
Identifier: 22.3.1.6.1
Parent bin: Vesicle trafficking > post-Golgi trafficking > clathrin coated vesicle (CCV) machinery > AP-5 cargo adaptor complex

Genes assigned to this bin (1):
- MSTRG.6902
